TNFRSF25
Organism: Callithrix jacchus

Ligands in cell-cell communication lists:
1. TNLG1B: listed by ConnectomeDB2025; inferred from the human pair; PMID 11911831